Pathway: D-Amino acid metabolism - Klebsiella grimontii
KEGG pathway kgr00470
Organism: Klebsiella grimontii (Prokaryotes > Bacteria > Enterobacteria > Klebsiella)
Genes are placed on KEGG's reference pathway by orthology. The organism may not use every step.
Class: Metabolism > Metabolism of other amino acids

Reactions
- L-Arginine <=> D-Arginine (R00567, EC 5.1.1.10). Catalysed by amino-acid racemase: JJJ10_05240.
- L-Alanine <=> D-Alanine (R00401, EC 5.1.1.1). Catalysed by alanine racemase: dadX (JJJ10_11280), alr (JJJ10_25940).
- D-Alanine => D-Alanyl-D-alanine. ATP + 2 D-Alanine <=> ADP + Orthophosphate + D-Alanyl-D-alanine (R01150, EC 6.3.2.4). Catalysed by D-alanine-D-alanine ligase: ddlA (JJJ10_21865), JJJ10_23315.
- L-Glutamine <=> D-Glutamine (R00579, EC 5.1.1.10). Catalysed by amino-acid racemase: JJJ10_05240.
- D-Glutamine => D-Glutamate. D-Glutamine + H2O <=> D-Glutamate + Ammonia (R01579, EC 3.5.1.2). Catalysed by glutaminase: glsB (JJJ10_13455), glsA (JJJ10_19570).
- D-Glutamate => UDP-N-acetylmuramoyl-L-alanyl-D-glutamate. ATP + UDP-N-acetylmuramoyl-L-alanine + D-Glutamate <=> ADP + Orthophosphate + UDP-N-acetylmuramoyl-L-alanyl-D-glutamate (R02783, EC 6.3.2.9). Catalysed by UDP-N-acetylmuramoylalanine--D-glutamate ligase: murD (JJJ10_23335).
- N-Acetyl-D-glutamate <=> N-Acetyl-L-glutamate (R13097, EC 5.1.1.25). Catalysed by L-Ala-D/L-Glu epimerase / N-acetyl-D-glutamate racemase: ycjG (JJJ10_15940), JJJ10_18065.
- L-Glutamate <=> D-Glutamate (R00260, EC 5.1.1.3). Catalysed by glutamate racemase: murI (JJJ10_26925).
- L-Serine <=> D-Serine (R00589, EC 5.1.1.10). Catalysed by amino-acid racemase: JJJ10_05240.
- D-Serine <=> Pyruvate. D-Serine <=> Pyruvate + Ammonia (R00221, EC 4.3.1.18). Catalysed by D-serine dehydratase: dsdA (JJJ10_00130).
- L-Ornithine <=> D-Ornithine (R00672, EC 5.1.1.10). Catalysed by amino-acid racemase: JJJ10_05240.
- D-Phenylalanine => Phenylpyruvate. D-Phenylalanine + H2O + Quinone <=> Phenylpyruvate + Ammonia + Hydroquinone (R01374, EC 1.4.5.1). Catalysed by D-amino-acid dehydrogenase: JJJ10_11275.
- L-Cysteine <=> D-Cysteine (R00903, EC 5.1.1.10). Catalysed by amino-acid racemase: JJJ10_05240.
- D-Cysteine => Pyruvate. D-Cysteine + H2O <=> Hydrogen sulfide + Ammonia + Pyruvate (R01874, EC 4.4.1.15). Catalysed by D-cysteine desulfhydrase: dcyD (JJJ10_10645).
- LL-2,6-Diaminoheptanedioate <=> meso-2,6-Diaminoheptanedioate (R02735, EC 5.1.1.7). Catalysed by diaminopimelate epimerase: dapF (JJJ10_26630).
- meso-2,6-Diaminoheptanedioate => L-Lysine. meso-2,6-Diaminoheptanedioate <=> L-Lysine + CO2 (R00451, EC 4.1.1.20). Catalysed by diaminopimelate decarboxylase: lysA (JJJ10_05250).
- L-Lysine <=> D-Lysine (R00460, EC 5.1.1.10). Catalysed by amino-acid racemase: JJJ10_05240.
